# Cell cycle organisation > mitosis and meiosis > metaphase to anaphase transition > Anaphase-Promoting Complex/Cyclosome (APC/C)-dependent ubiquitination > APC/C E3 ubiquitin protein ligase complex

Organism: Daucus carota
Source: MapMan bin assignment (PLAZA 5.0)

Cell cycle organisation > mitosis and meiosis > metaphase to anaphase transition > Anaphase-Promoting Complex/Cyclosome (APC/C)-dependent ubiquitination > APC/C E3 ubiquitin protein ligase complex > platform subcomplex (3):
- DCAR_016941
- DCAR_011823
- DCAR_004136

Cell cycle organisation > mitosis and meiosis > metaphase to anaphase transition > Anaphase-Promoting Complex/Cyclosome (APC/C)-dependent ubiquitination > APC/C E3 ubiquitin protein ligase complex > arc lamp subcomplex (6):
DCAR_027096, DCAR_003903, DCAR_026102, DCAR_031479, DCAR_007883, DCAR_013162

Cell cycle organisation > mitosis and meiosis > metaphase to anaphase transition > Anaphase-Promoting Complex/Cyclosome (APC/C)-dependent ubiquitination > APC/C E3 ubiquitin protein ligase complex > catalytic core subcomplex (3):
DCAR_027428, DCAR_025950, DCAR_025400

Identifier: 13.3.3.1.1
Parent bin: Cell cycle organisation > mitosis and meiosis > metaphase to anaphase transition > Anaphase-Promoting Complex/Cyclosome (APC/C)-dependent ubiquitination
Child terms with annotated genes: Cell cycle organisation > mitosis and meiosis > metaphase to anaphase transition > Anaphase-Promoting Complex/Cyclosome (APC/C)-dependent ubiquitination > APC/C E3 ubiquitin protein ligase complex > platform subcomplex (3); Cell cycle organisation > mitosis and meiosis > metaphase to anaphase transition > Anaphase-Promoting Complex/Cyclosome (APC/C)-dependent ubiquitination > APC/C E3 ubiquitin protein ligase complex > arc lamp subcomplex (6); Cell cycle organisation > mitosis and meiosis > metaphase to anaphase transition > Anaphase-Promoting Complex/Cyclosome (APC/C)-dependent ubiquitination > APC/C E3 ubiquitin protein ligase complex > catalytic core subcomplex (3)
